Vesicle trafficking > Golgi-ER retrograde trafficking > Coat protein I (COPI) coatomer machinery > coat protein complex > cargo adaptor F-subcomplex > subunit delta
Daucus carota, MapMan bin assignment (PLAZA 5.0)

Identifier: 22.2.1.1.4.3
Parent bin: Vesicle trafficking > Golgi-ER retrograde trafficking > Coat protein I (COPI) coatomer machinery > coat protein complex > cargo adaptor F-subcomplex

Genes assigned to this bin (2):
- DCAR_001748
- DCAR_001749
